UDP-alpha-D-xylose biosynthesis in Haloplanus salinus

Class: Nucleotide-sugar biosynthesis. Proteins placed by automatic annotation (unreviewed entries).

Other members. Genes: DU504_12230 (A0A368NF89)
